Organism: Streptomonospora litoralis M2, genome GCF_004323735.1 (Actinomycetota); 1 of 37 orthologous groups of one pathway present.

- YopM, Type III secretion system effector YopM, contains leucine-rich repeats (COG4886): EKD16_RS12710 (WP_242676948.1, 328 aa)
Not found in this genome: FlgN (COG3418), MltE (COG0741), LcrH (COG6021), LcrQ (COG6030), SctA (COG6009), SctB (COG6010), SctD (COG6011), SctE (COG5613), SctF (COG6012), SctG (COG3126), SctI (COG6013), SctJ (COG4669), SctK (COG6014), SctL (COG1317), SctN (COG1157), SctO (COG6015), SctP (COG6016), SctQ (COG1886), SctR (COG4790), SctS (COG4794), SctT (COG4791), SctU (COG4792), SctV (COG4789), SctW (COG6017), SycN (COG6023), TyeA (COG6024), YlqH (COG2257), YopE (COG6025), YopH (COG5599), YopP (COG6026), YopR (COG6028), YopT (COG6029), YscB (COG6020), YscE (COG6019), YscG (COG6018), YscX (COG6022)

Pathway or system: Type III secretion system.
